Biosynthesis of unsaturated fatty acids - Poecilia latipinna (sailfin molly)
KEGG pathway plai01040
Organism: Poecilia latipinna (sailfin molly) (Eukaryotes > Animals > Fishes > other Teleostei)
Genes are placed on KEGG's reference pathway by orthology. The organism may not use every step.
Class: Metabolism > Lipid metabolism

beta-Oxidation, peroxisome, VLCFA (module M00861, complete in this genome)
(1) (6Z,9Z,12Z,15Z,18Z,21Z)-Tetracosahexaenoyl-CoA => (2E,6Z,9Z,12Z,15Z,18Z,21Z)-Tetracosaheptaenoyl-CoA. (6Z,9Z,12Z,15Z,18Z,21Z)-Tetracosahexaenoyl-CoA + Oxygen <=> (2E,6Z,9Z,12Z,15Z,18Z,21Z)-Tetracosaheptaenoyl-CoA + Hydrogen peroxide (R07934, EC 1.3.3.6). Catalysed by acyl-CoA oxidase: acox3 (106946981), acox1 (106950818).
(2) (2E,6Z,9Z,12Z,15Z,18Z,21Z)-Tetracosaheptaenoyl-CoA => (3R,6Z,9Z,12Z,15Z,18Z,21Z)-3-Hydroxytetracosahexaenoyl-CoA. (3R,6Z,9Z,12Z,15Z,18Z,21Z)-3-Hydroxytetracosahexaenoyl-CoA <=> (2E,6Z,9Z,12Z,15Z,18Z,21Z)-Tetracosaheptaenoyl-CoA + H2O (R07935, EC 4.2.1.119). Catalysed by (3R)-3-hydroxyacyl-CoA dehydrogenase / 3a,7a,12a-trihydroxy-5b-cholest-24-enoyl-CoA hydratase / enoyl-CoA hydratase 2: hsd17b4 (106944940).
(3) (3R,6Z,9Z,12Z,15Z,18Z,21Z)-3-Hydroxytetracosahexaenoyl-CoA => (6Z,9Z,12Z,15Z,18Z,21Z)-3-Oxotetracosahexaenoyl-CoA. (3R,6Z,9Z,12Z,15Z,18Z,21Z)-3-Hydroxytetracosahexaenoyl-CoA + NAD+ <=> (6Z,9Z,12Z,15Z,18Z,21Z)-3-Oxotetracosahexaenoyl-CoA + NADH + H+ (R07936, EC 1.1.1.-). Catalysed by (3R)-3-hydroxyacyl-CoA dehydrogenase / 3a,7a,12a-trihydroxy-5b-cholest-24-enoyl-CoA hydratase / enoyl-CoA hydratase 2: hsd17b4.
(4) (6Z,9Z,12Z,15Z,18Z,21Z)-3-Oxotetracosahexaenoyl-CoA => (4Z,7Z,10Z,13Z,16Z,19Z)-Docosahexaenoyl-CoA. (4Z,7Z,10Z,13Z,16Z,19Z)-Docosahexaenoyl-CoA + Acetyl-CoA <=> CoA + (6Z,9Z,12Z,15Z,18Z,21Z)-3-Oxotetracosahexaenoyl-CoA (R07937, EC 2.3.1.16, 2.3.1.176). Catalysed by acetyl-CoA acyltransferase 1: acaa1 (106961186); sterol carrier protein 2: scp2a (106954305).
(5) New starting compound: (6Z,9Z,12Z,15Z,18Z)-Tetracosapentaenoyl-CoA => (2E,6Z,9Z,12Z,15Z,18Z)-Tetracosahexaenoyl-CoA. (6Z,9Z,12Z,15Z,18Z)-Tetracosapentaenoyl-CoA + Oxygen <=> (2E,6Z,9Z,12Z,15Z,18Z)-Tetracosahexaenoyl-CoA + Hydrogen peroxide (R07950, EC 1.3.3.6). Catalysed by acyl-CoA oxidase: acox3, acox1.
(6) (2E,6Z,9Z,12Z,15Z,18Z)-Tetracosahexaenoyl-CoA => (3R,6Z,9Z,12Z,15Z,18Z)-3-Hydroxytetracosapentaenoyl-CoA. (3R,6Z,9Z,12Z,15Z,18Z)-3-Hydroxytetracosapentaenoyl-CoA <=> (2E,6Z,9Z,12Z,15Z,18Z)-Tetracosahexaenoyl-CoA + H2O (R07951, EC 4.2.1.119). Catalysed by (3R)-3-hydroxyacyl-CoA dehydrogenase / 3a,7a,12a-trihydroxy-5b-cholest-24-enoyl-CoA hydratase / enoyl-CoA hydratase 2: hsd17b4.
(7) (3R,6Z,9Z,12Z,15Z,18Z)-3-Hydroxytetracosapentaenoyl-CoA => (6Z,9Z,12Z,15Z,18Z)-3-Oxotetracosapentaenoyl-CoA. (3R,6Z,9Z,12Z,15Z,18Z)-3-Hydroxytetracosapentaenoyl-CoA + NAD+ <=> (6Z,9Z,12Z,15Z,18Z)-3-Oxotetracosapentaenoyl-CoA + NADH + H+ (R07952, EC 1.1.1.-). Catalysed by (3R)-3-hydroxyacyl-CoA dehydrogenase / 3a,7a,12a-trihydroxy-5b-cholest-24-enoyl-CoA hydratase / enoyl-CoA hydratase 2: hsd17b4.
(8) (6Z,9Z,12Z,15Z,18Z)-3-Oxotetracosapentaenoyl-CoA => (4Z,7Z,10Z,13Z,16Z)-Docosapentaenoyl-CoA. (4Z,7Z,10Z,13Z,16Z)-Docosapentaenoyl-CoA + Acetyl-CoA <=> CoA + (6Z,9Z,12Z,15Z,18Z)-3-Oxotetracosapentaenoyl-CoA (R07953, EC 2.3.1.16, 2.3.1.176). Catalysed by acetyl-CoA acyltransferase 1: acaa1; sterol carrier protein 2: scp2a.

Further reactions
- (4Z,7Z,10Z,13Z,16Z,19Z)-Docosahexaenoyl-CoA => (4Z,7Z,10Z,13Z,16Z,19Z)-Docosahexaenoic acid. (4Z,7Z,10Z,13Z,16Z,19Z)-Docosahexaenoyl-CoA + H2O <=> CoA + (4Z,7Z,10Z,13Z,16Z,19Z)-Docosahexaenoic acid (R08180, EC 3.1.2.2). Catalysed by acyl-coenzyme A thioesterase 1/2/4: 106961752, 106961756, 106961757.
- Palmitoyl-CoA => Hexadecanoic acid. Palmitoyl-CoA + H2O <=> CoA + Hexadecanoic acid (R01274, EC 3.1.2.2). Catalysed by acyl-coenzyme A thioesterase 1/2/4: 106961752, 106961756, 106961757; acyl-coenzyme A thioesterase 7: acot7 (106944882).
- Palmitoyl-CoA => 3-Oxostearoyl-CoA + CO2 + CoA. Malonyl-CoA + Palmitoyl-CoA <=> 3-Oxostearoyl-CoA + CoA + CO2 (R07758, EC 2.3.1.199). Catalysed by elongation of very long chain fatty acids protein 6: elovl3 (106935888), 106951750, elovl6 (106961686).
- 3-Oxostearoyl-CoA + NADPH + H+ => NADP+ + 3-Hydroxyoctadecanoyl-CoA. 3-Oxostearoyl-CoA + NADPH + H+ <=> 3-Hydroxyoctadecanoyl-CoA + NADP+ (R07759, EC 1.1.1.330). Catalysed by 17beta-estradiol 17-dehydrogenase / very-long-chain 3-oxoacyl-CoA reductase: hsd20b2 (106938924), hsd17b12b (106951467), hsd17b12a (106964816).
- 3-Hydroxyoctadecanoyl-CoA => (2E)-Octadecenoyl-CoA. 3-Hydroxyoctadecanoyl-CoA <=> (2E)-Octadecenoyl-CoA + H2O (R07760, EC 4.2.1.134). Catalysed by very-long-chain (3R)-3-hydroxyacyl-CoA dehydratase: hacd2 (106934815), 106940002, 106940228, 106953204, hacd3 (106959493), hacd1 (106962037).
- NADPH + H+ + (2E)-Octadecenoyl-CoA => Stearoyl-CoA. (2E)-Octadecenoyl-CoA + NADPH + H+ <=> Stearoyl-CoA + NADP+ (R07761, EC 1.3.1.93). Catalysed by very-long-chain enoyl-CoA reductase: tecrb (106945992), 106958234, 106963585.
- Stearoyl-CoA => Oleoyl-CoA. Stearoyl-CoA + 2 Ferrocytochrome b5 + Oxygen + 2 H+ <=> Oleoyl-CoA + 2 Ferricytochrome b5 + 2 H2O (R02222, EC 1.14.19.1). Catalysed by stearoyl-CoA desaturase (Delta-9 desaturase): 106940884, scdb (106961117).
- Oleoyl-CoA => (9Z)-Octadecenoic acid. Oleoyl-CoA + H2O <=> CoA + (9Z)-Octadecenoic acid (R08176, EC 3.1.2.2). Catalysed by acyl-coenzyme A thioesterase 1/2/4: 106961752, 106961756, 106961757; acyl-coenzyme A thioesterase 7: acot7.
- Linoleoyl-CoA => gamma-Linolenoyl-CoA. Linoleoyl-CoA + 2 Ferrocytochrome b5 + Oxygen + 2 H+ <=> gamma-Linolenoyl-CoA + 2 Ferricytochrome b5 + 2 H2O (R03814, EC 1.14.19.3). Catalysed by acyl-CoA 6-desaturase (Delta-6 desaturase): 106955830, 106955832, 106955833.
- gamma-Linolenoyl-CoA => (6Z,9Z,12Z)-Octadecatrienoic acid. gamma-Linolenoyl-CoA + H2O <=> CoA + (6Z,9Z,12Z)-Octadecatrienoic acid (R08181, EC 3.1.2.2). Catalysed by acyl-coenzyme A thioesterase 1/2/4: 106961752, 106961756, 106961757; acyl-coenzyme A thioesterase 7: acot7.
- Linoleoyl-CoA => Linoleate. Linoleoyl-CoA + H2O <=> CoA + Linoleate (R08177, EC 3.1.2.2). Catalysed by acyl-coenzyme A thioesterase 1/2/4: 106961752, 106961756, 106961757; acyl-coenzyme A thioesterase 7: acot7.
- (9Z,12Z,15Z)-Octadecatrienoyl-CoA => (6Z,9Z,12Z,15Z)-Octadecatetraenoyl-CoA. (9Z,12Z,15Z)-Octadecatrienoyl-CoA + 2 Ferrocytochrome b5 + Oxygen + 2 H+ <=> (6Z,9Z,12Z,15Z)-Octadecatetraenoyl-CoA + 2 Ferricytochrome b5 + 2 H2O (R07933, EC 1.14.19.3). Catalysed by acyl-CoA 6-desaturase (Delta-6 desaturase): 106955830, 106955832, 106955833.
- (9Z,12Z,15Z)-Octadecatrienoyl-CoA => (9Z,12Z,15Z)-Octadecatrienoic acid. (9Z,12Z,15Z)-Octadecatrienoyl-CoA + H2O <=> CoA + (9Z,12Z,15Z)-Octadecatrienoic acid (R08178, EC 3.1.2.2). Catalysed by acyl-coenzyme A thioesterase 1/2/4: 106961752, 106961756, 106961757; acyl-coenzyme A thioesterase 7: acot7.
- Oleoyl-CoA => (6Z,9Z)-Octadecadienoyl-CoA. Oleoyl-CoA + 2 Ferrocytochrome b5 + Oxygen + 2 H+ <=> (6Z,9Z)-Octadecadienoyl-CoA + 2 Ferricytochrome b5 + 2 H2O (R12167, EC 1.14.19.3). Catalysed by acyl-CoA 6-desaturase (Delta-6 desaturase): 106955830, 106955832, 106955833.
- Stearoyl-CoA => Octadecanoic acid. Stearoyl-CoA + H2O <=> CoA + Octadecanoic acid (R08174, EC 3.1.2.2). Catalysed by acyl-coenzyme A thioesterase 1/2/4: 106961752, 106961756, 106961757; acyl-coenzyme A thioesterase 7: acot7.
- Eicosanoyl-CoA => Icosanoic acid. Eicosanoyl-CoA + H2O <=> CoA + Icosanoic acid (R08175, EC 3.1.2.2). Catalysed by acyl-coenzyme A thioesterase 1/2/4: 106961752, 106961756, 106961757.
- (9Z,12Z,15Z,18Z,21Z)-Tetracosapentaenoyl-CoA => (6Z,9Z,12Z,15Z,18Z,21Z)-Tetracosahexaenoyl-CoA. (9Z,12Z,15Z,18Z,21Z)-Tetracosapentaenoyl-CoA + 2 Ferrocytochrome b5 + Oxygen + 2 H+ <=> (6Z,9Z,12Z,15Z,18Z,21Z)-Tetracosahexaenoyl-CoA + 2 Ferricytochrome b5 + 2 H2O (R11110, EC 1.14.19.3). Catalysed by acyl-CoA 6-desaturase (Delta-6 desaturase): 106955830, 106955832, 106955833.
- (9Z,12Z,15Z,18Z)-Tetracosatetraenoyl-CoA => (6Z,9Z,12Z,15Z,18Z)-Tetracosapentaenoyl-CoA. (9Z,12Z,15Z,18Z)-Tetracosatetraenoyl-CoA + 2 Ferrocytochrome b5 + Oxygen + 2 H+ <=> (6Z,9Z,12Z,15Z,18Z)-Tetracosapentaenoyl-CoA + 2 Ferricytochrome b5 + 2 H2O (R11111, EC 1.14.19.3). Catalysed by acyl-CoA 6-desaturase (Delta-6 desaturase): 106955830, 106955832, 106955833.
- Icosenoyl-CoA => (8Z,11Z)-Icosadienoyl-CoA. Icosenoyl-CoA + 2 Ferrocytochrome b5 + Oxygen + 2 H+ <=> (8Z,11Z)-Icosadienoyl-CoA + 2 Ferricytochrome b5 + 2 H2O (R12168, EC 1.14.19.3). Catalysed by acyl-CoA 6-desaturase (Delta-6 desaturase): 106955830, 106955832, 106955833.
- (11Z,14Z,17Z)-Icosatrienoyl-CoA => (8Z,11Z,14Z,17Z)-Icosatetraenoyl-CoA. (11Z,14Z,17Z)-Icosatrienoyl-CoA + 2 Ferrocytochrome b5 + Oxygen + 2 H+ <=> (8Z,11Z,14Z,17Z)-Icosatetraenoyl-CoA + 2 Ferricytochrome b5 + 2 H2O (R12170, EC 1.14.19.3). Catalysed by acyl-CoA 6-desaturase (Delta-6 desaturase): 106955830, 106955832, 106955833.
- (5Z,8Z,11Z,14Z,17Z)-Icosapentaenoyl-CoA => (5Z,8Z,11Z,14Z,17Z)-Icosapentaenoic acid. (5Z,8Z,11Z,14Z,17Z)-Icosapentaenoyl-CoA + H2O <=> CoA + (5Z,8Z,11Z,14Z,17Z)-Icosapentaenoic acid (R08179, EC 3.1.2.2). Catalysed by acyl-coenzyme A thioesterase 1/2/4: 106961752, 106961756, 106961757.
- (11Z,14Z)-Icosadienoyl-CoA => 8,11,14-Eicosatrienoyl-CoA. (11Z,14Z)-Icosadienoyl-CoA + 2 Ferrocytochrome b5 + Oxygen + 2 H+ <=> 8,11,14-Eicosatrienoyl-CoA + 2 Ferricytochrome b5 + 2 H2O (R12171, EC 1.14.19.3). Catalysed by acyl-CoA 6-desaturase (Delta-6 desaturase): 106955830, 106955832, 106955833.
- 8,11,14-Eicosatrienoyl-CoA => Dihomo-gamma-linolenate. 8,11,14-Eicosatrienoyl-CoA + H2O <=> CoA + Dihomo-gamma-linolenate (R08182, EC 3.1.2.2). Catalysed by acyl-coenzyme A thioesterase 1/2/4: 106961752, 106961756, 106961757.
- Arachidonyl-CoA => Arachidonate. Arachidonyl-CoA + H2O <=> CoA + Arachidonate (R08183, EC 3.1.2.2). Catalysed by acyl-coenzyme A thioesterase 1/2/4: 106961752, 106961756, 106961757.
- Palmitoyl-CoA => Sapienoyl-CoA. Palmitoyl-CoA + 2 Ferrocytochrome b5 + Oxygen + 2 H+ <=> Sapienoyl-CoA + 2 Ferricytochrome b5 + 2 H2O (R12172, EC 1.14.19.3). Catalysed by acyl-CoA 6-desaturase (Delta-6 desaturase): 106955830, 106955832, 106955833.
- Palmitoyl-CoA => Palmitoleoyl-CoA. Palmitoyl-CoA + 2 Ferrocytochrome b5 + Oxygen + 2 H+ <=> Palmitoleoyl-CoA + 2 Ferricytochrome b5 + 2 H2O (R12173, EC 1.14.19.1). Catalysed by stearoyl-CoA desaturase (Delta-9 desaturase): 106940884, scdb.

Other genes on the map
- 106934498: bile acid-CoA:amino acid N-acyltransferase-like [K00659; EC 2.3.1.65, 3.1.2.27, 3.1.2.2]
- elovl5 (106964616): elongation of very long chain fatty acids protein 5 isoform X1 [K10244; EC 2.3.1.199]
- elovl1a (106934638): elongation of very long chain fatty acids protein 1-like isoform X1 [K10247; EC 2.3.1.199]
- elovl1b (106963699): elongation of very long chain fatty acids protein 1-like isoform X1 [K10247; EC 2.3.1.199]
- 106949271: elongation of very long chain fatty acids protein 4-like [K10249; EC 2.3.1.199]
- 106952157: elongation of very long chain fatty acids protein 4-like [K10249; EC 2.3.1.199]
- 106953590: elongation of very long chain fatty acids protein 4-like [K10249; EC 2.3.1.199]
- elovl8a (106963616): elongation of very long chain fatty acids protein 4-like isoform X1 [K10249; EC 2.3.1.199]
- elovl7a (106956044): elongation of very long chain fatty acids protein 7 [K10250; EC 2.3.1.199]

Modules complete in this genome
- Fatty acid elongation in endoplasmic reticulum (M00415)
- beta-Oxidation, peroxisome, VLCFA (M00861)
